Organism: Marchantia polymorpha
Source: MapMan bin assignment (PLAZA 5.0)

Hydroxyproline-rich glycoprotein activities (18):
Mapoly0007s0142, Mapoly0012s0106, Mapoly0014s0026, Mapoly0019s0126, Mapoly0027s0079, Mapoly0027s0080, Mapoly0027s0081, Mapoly0027s0083, Mapoly0027s0084, Mapoly0027s0087, Mapoly0030s0151, Mapoly0037s0075, Mapoly0050s0027, Mapoly0070s0054, Mapoly0093s0009, Mapoly0097s0014, Mapoly0127s0007, Mapoly0194s0008

Expansin activities (37):
Mapoly0002s0190, Mapoly0002s0243, Mapoly0006s0158, Mapoly0019s0184, Mapoly0022s0134, Mapoly0022s0139, Mapoly0022s0142, Mapoly0022s0143, Mapoly0024s0046, Mapoly0050s0033, Mapoly0050s0034, Mapoly0050s0035, Mapoly0058s0020, Mapoly0058s0021, Mapoly0061s0082, Mapoly0061s0098, Mapoly0085s0011, Mapoly0085s0014, Mapoly0085s0015, Mapoly0085s0051, Mapoly0085s0052, Mapoly0085s0053, Mapoly0085s0061, Mapoly0090s0011, Mapoly0090s0012,
Mapoly0105s0025, Mapoly0107s0006, Mapoly0118s0014, Mapoly0118s0015, Mapoly0118s0017, Mapoly0125s0001, Mapoly0131s0018, Mapoly0137s0020, Mapoly0137s0021, Mapoly0161s0011, Mapoly0178s0007, Mapoly0178s0009

MapMan bin: Cell wall organisation > cell wall proteins
Identifier: 21.4
Parent bin: Cell wall organisation
Child terms with annotated genes: Cell wall organisation > cell wall proteins > hydroxyproline-rich glycoprotein activities (18); Cell wall organisation > cell wall proteins > expansin activities (37)
